Organism: Brassica rapa
Source: MapMan bin assignment (PLAZA 5.0)

3-hydroxypropionate dehydrogenase (1):
BraA08t33519Z

MapMan bin: Amino acid metabolism > degradation > branched-chain amino acid > isoleucine
Identifier: 4.2.7.7
Parent bin: Amino acid metabolism > degradation > branched-chain amino acid
Child terms with annotated genes: Amino acid metabolism > degradation > branched-chain amino acid > isoleucine > 3-hydroxypropionate dehydrogenase (1)
